# Cell wall organisation > hemicellulose > xyloglucan > biosynthesis > galactosyltransferase (XLT2)

Organism: Vaccinium macrocarpon
Source: MapMan bin assignment (PLAZA 5.0)

Genes assigned to this bin (1):
- vmacro05425

Identifier: 21.2.1.1.6
Parent bin: Cell wall organisation > hemicellulose > xyloglucan > biosynthesis
